Organism: Arachis hypogaea. Proteins placed by automatic annotation (unreviewed entries).

Member: 3-oxo-5alpha-steroid 4-dehydrogenase (NADP(+)) (EC 1.3.1.22). Genes: Ahy_A04g019412 (A0A445DFY1)
  a 3-oxo-5alpha-steroid + NADP(+) = a 3-oxo-Delta(4)-steroid + NADPH + H(+) [RHEA:54384]

Pathway: brassinosteroid biosynthesis (plant hormone biosynthesis) in Arachis hypogaea.
